CTP biosynthesis via de novo pathway in Nitrobacter vulgaris

Class: Pyrimidine metabolism. Proteins placed by automatic annotation (unreviewed entries).

Sub-pathway: UDP from UMP (UMPK route)
Step 1 of 1: UMP kinase (EC 2.7.4.22). Genes: pyrH (B2M20_08680, A0A1V4HYK5)
  UMP + ATP = UDP + ADP [RHEA:24400]

Sub-pathway: CTP from UDP
Step 2 of 2: CTP synthase (glutamine hydrolyzing) (EC 6.3.4.2). Genes: pyrG (B2M20_10635, A0A1V4HZF1)
  UTP + L-glutamine + ATP + H2O = CTP + L-glutamate + ADP + phosphate + 2 H(+) [RHEA:26426]
  UTP + NH4(+) + ATP = CTP + ADP + phosphate + 2 H(+) [RHEA:16597]
  L-glutamine + H2O = L-glutamate + NH4(+) [RHEA:15889]
